Selenocysteinyl-tRNA(Sec) biosynthesis in Caldanaerobius fijiensis DSM 17918

Class: Aminoacyl-tRNA biosynthesis. Proteins placed by automatic annotation (unreviewed entries).

Sub-pathway: L-seryl-tRNA(Sec) from L-serine and tRNA(Sec)
Step 1 of 1: serine--tRNA ligase (EC 6.1.1.11). Genes: serS (SAMN02746089_02556, A0A1M5EIC7)
  tRNA(Sec) + L-serine + ATP = L-seryl-tRNA(Sec) + AMP + diphosphate + H(+) [RHEA:42580]
  tRNA(Ser) + L-serine + ATP = L-seryl-tRNA(Ser) + AMP + diphosphate + H(+) [RHEA:12292]
